One subsystem of AGORA2 Coprococcus sp HPP0074, a genome-scale metabolic model of Coprococcus sp HPP0074, version 2.01: 112 reactions and 92 genes.

reaction | equation | compartment | EC | gene rule | PMID
1,2 diacylglycerol transport (extracellular to cytoplasm, n-C18:0) | 1,2-Diacyl-sn-glycerol (dioctadecanoyl, n-C18:0) [extracellular space] -> 1,2-Diacyl-sn-glycerol (dioctadecanoyl, n-C18:0) [cytosol] | several | - | - | -
4-Hydroxybenzoate transport via proton symport | 4-hydroxybenzoate [extracellular space] + H+ [extracellular space] <-> 4-hydroxybenzoate [cytosol] + H+ [cytosol] | several | - | - | -
Acetaldehyde Reversible Transport | Acetaldehyde [extracellular space] <-> Acetaldehyde [cytosol] | several | - | - | -
N-Acetyl-D-glucosamine transport via PEP:Pyr PTS | N-acetyl-D-glucosamine [extracellular space] + Phosphoenolpyruvate [cytosol] -> N-acetyl-D-glucosamine 6-phosphate(2-) [cytosol] + Pyruvate [cytosol] | several | 2.7.1.69 | HMPREF1215_RS13490 and HMPREF1215_RS13485 and HMPREF1215_RS13485 and HMPREF1215_RS00805 | -
acetate transporter | Acetate [extracellular space] <-> Acetate [cytosol] | several | - | - | -
L-alanyl-L-aspartate transport via ABC system | L-alanyl-L-aspartate [extracellular space] + ATP [cytosol] + H2O [cytosol] -> ADP [cytosol] + L-alanyl-L-aspartate [cytosol] + H+ [cytosol] + phosphate [cytosol] | several | - | (HMPREF1215_RS12420 or HMPREF1215_RS13385 or HMPREF1215_RS11135 or HMPREF1215_RS12925 or HMPREF1215_RS12880) or (HMPREF1215_RS12915 or HMPREF1215_RS12410 or HMPREF1215_RS12890 or HMPREF1215_RS11125) or (HMPREF1215_RS11130 or HMPREF1215_RS12920 or HMPREF1215_RS13390 or HMPREF1215_RS12415 or HMPREF1215_RS12885) or HMPREF1215_RS13405 or (HMPREF1215_RS12900 or HMPREF1215_RS05995 or HMPREF1215_RS11115 or HMPREF1215_RS12400 or HMPREF1215_RS12905) | -
L-alanyl-L-glutamine transport via ABC system | L-alanyl-L-glutamine [extracellular space] + ATP [cytosol] + H2O [cytosol] -> ADP [cytosol] + L-alanyl-L-glutamine [cytosol] + H+ [cytosol] + phosphate [cytosol] | several | - | (HMPREF1215_RS12880 or HMPREF1215_RS12420 or HMPREF1215_RS11135 or HMPREF1215_RS13385 or HMPREF1215_RS12925) or (HMPREF1215_RS12915 or HMPREF1215_RS12410 or HMPREF1215_RS11125 or HMPREF1215_RS12890) or (HMPREF1215_RS11130 or HMPREF1215_RS12920 or HMPREF1215_RS12415 or HMPREF1215_RS13390 or HMPREF1215_RS12885) or HMPREF1215_RS13405 or (HMPREF1215_RS12900 or HMPREF1215_RS05995 or HMPREF1215_RS12905 or HMPREF1215_RS11115 or HMPREF1215_RS12400) | -
L-alanyl-L-glutamate transport via ABC system | L-alanyl-L-glutamate [extracellular space] + ATP [cytosol] + H2O [cytosol] -> ADP [cytosol] + L-alanyl-L-glutamate [cytosol] + H+ [cytosol] + phosphate [cytosol] | several | - | (HMPREF1215_RS12880 or HMPREF1215_RS13385 or HMPREF1215_RS11135 or HMPREF1215_RS12925 or HMPREF1215_RS12420) or (HMPREF1215_RS12915 or HMPREF1215_RS11125 or HMPREF1215_RS12890 or HMPREF1215_RS12410) or (HMPREF1215_RS12920 or HMPREF1215_RS11130 or HMPREF1215_RS12415 or HMPREF1215_RS13390 or HMPREF1215_RS12885) or HMPREF1215_RS13405 or (HMPREF1215_RS12905 or HMPREF1215_RS11115 or HMPREF1215_RS12400 or HMPREF1215_RS05995 or HMPREF1215_RS12900) | -
L-alanylglycine transport via ABC system | L-alanylglycine [extracellular space] + ATP [cytosol] + H2O [cytosol] -> ADP [cytosol] + L-alanylglycine [cytosol] + H+ [cytosol] + phosphate [cytosol] | several | - | (HMPREF1215_RS12880 or HMPREF1215_RS12420 or HMPREF1215_RS12925 or HMPREF1215_RS13385 or HMPREF1215_RS11135) or (HMPREF1215_RS12890 or HMPREF1215_RS11125 or HMPREF1215_RS12410 or HMPREF1215_RS12915) or (HMPREF1215_RS12920 or HMPREF1215_RS11130 or HMPREF1215_RS13390 or HMPREF1215_RS12415 or HMPREF1215_RS12885) or HMPREF1215_RS13405 or (HMPREF1215_RS12905 or HMPREF1215_RS11115 or HMPREF1215_RS12400 or HMPREF1215_RS05995 or HMPREF1215_RS12900) | -
L-alanyl-L-histidine transport via ABC system | L-alanyl-L-histidine [extracellular space] + ATP [cytosol] + H2O [cytosol] -> ADP [cytosol] + L-alanyl-L-histidine [cytosol] + H+ [cytosol] + phosphate [cytosol] | several | - | (HMPREF1215_RS13385 or HMPREF1215_RS11135 or HMPREF1215_RS12925 or HMPREF1215_RS12420 or HMPREF1215_RS12880) or (HMPREF1215_RS11125 or HMPREF1215_RS12890 or HMPREF1215_RS12410 or HMPREF1215_RS12915) or (HMPREF1215_RS12885 or HMPREF1215_RS13390 or HMPREF1215_RS12415 or HMPREF1215_RS11130 or HMPREF1215_RS12920) or HMPREF1215_RS13405 or (HMPREF1215_RS12400 or HMPREF1215_RS11115 or HMPREF1215_RS12905 or HMPREF1215_RS12900 or HMPREF1215_RS05995) | -
L-alanyl-L-leucine transport via ABC system | L-alanyl-L-leucine [extracellular space] + ATP [cytosol] + H2O [cytosol] -> ADP [cytosol] + L-alanyl-L-leucine [cytosol] + H+ [cytosol] + phosphate [cytosol] | several | - | (HMPREF1215_RS13385 or HMPREF1215_RS11135 or HMPREF1215_RS12925 or HMPREF1215_RS12420 or HMPREF1215_RS12880) or (HMPREF1215_RS12410 or HMPREF1215_RS11125 or HMPREF1215_RS12890 or HMPREF1215_RS12915) or (HMPREF1215_RS12920 or HMPREF1215_RS11130 or HMPREF1215_RS13390 or HMPREF1215_RS12415 or HMPREF1215_RS12885) or HMPREF1215_RS13405 or (HMPREF1215_RS12905 or HMPREF1215_RS12400 or HMPREF1215_RS11115 or HMPREF1215_RS05995 or HMPREF1215_RS12900) | -
L-alanyl-L-threonine transport via ABC system | L-alanyl-L-threonine [extracellular space] + ATP [cytosol] + H2O [cytosol] -> ADP [cytosol] + L-alanyl-L-threonine [cytosol] + H+ [cytosol] + phosphate [cytosol] | several | - | (HMPREF1215_RS12420 or HMPREF1215_RS13385 or HMPREF1215_RS11135 or HMPREF1215_RS12925 or HMPREF1215_RS12880) or (HMPREF1215_RS12915 or HMPREF1215_RS11125 or HMPREF1215_RS12890 or HMPREF1215_RS12410) or (HMPREF1215_RS12885 or HMPREF1215_RS13390 or HMPREF1215_RS12415 or HMPREF1215_RS11130 or HMPREF1215_RS12920) or HMPREF1215_RS13405 or (HMPREF1215_RS05995 or HMPREF1215_RS12900 or HMPREF1215_RS12905 or HMPREF1215_RS11115 or HMPREF1215_RS12400) | -
Alanine-Sodium symporter | L-alanine [extracellular space] + Sodium [extracellular space] <-> L-alanine [cytosol] + Sodium [cytosol] | several | - | HMPREF1215_RS08175 | -
arbutin transport via PEP:Pyr PTS | Arbutin [extracellular space] + Phosphoenolpyruvate [cytosol] -> Arbutin 6-phosphate [cytosol] + Pyruvate [cytosol] | several | - | HMPREF1215_RS13490 and unknown gene and HMPREF1215_RS00805 and unknown genes | -
L-arabinose transport via ABC system | L-arabinose [extracellular space] + ATP [cytosol] + H2O [cytosol] -> ADP [cytosol] + L-arabinose [cytosol] + H+ [cytosol] + phosphate [cytosol] | several | 3.6.3.17 | (HMPREF1215_RS13355 and HMPREF1215_RS13350 and (HMPREF1215_RS04280 or HMPREF1215_RS13345)) or (HMPREF1215_RS14185 or HMPREF1215_RS14150) | -
Biotin transport via ABC system | ATP [cytosol] + Biotin [extracellular space] + H2O [cytosol] -> ADP [cytosol] + Biotin [cytosol] + H+ [cytosol] + phosphate [cytosol] | several | - | HMPREF1215_RS10840 or HMPREF1215_RS01810 | -
Calcium transport via proton antiport, irreversible | calcium(2+) [extracellular space] + H+ [cytosol] -> calcium(2+) [cytosol] + H+ [extracellular space] | several | - | - | -
cadmium transport out via ABC system | ATP [cytosol] + Cadmium [cytosol] + H2O [cytosol] -> ADP [cytosol] + Cadmium [extracellular space] + H+ [cytosol] + phosphate [cytosol] | several | 3.6.3.3, 3.6.3.46 | HMPREF1215_RS06990 or HMPREF1215_RS01185 or HMPREF1215_RS12970 or HMPREF1215_RS06755 or HMPREF1215_RS12960 | -
cellobiose transport via PEPPyr PTS | cellobiose [extracellular space] + Phosphoenolpyruvate [cytosol] -> 6-Phospho-beta-D-glucosyl-(1,4)-D-glucose [cytosol] + Pyruvate [cytosol] | several | - | (HMPREF1215_RS14400 and (HMPREF1215_RS14390 or HMPREF1215_RS06135)) or HMPREF1215_RS14395 | -
L-cysteinylglycine transport via ABC system | ATP [cytosol] + L-cysteinylglycine [extracellular space] + H2O [cytosol] -> ADP [cytosol] + L-cysteinylglycine [cytosol] + H+ [cytosol] + phosphate [cytosol] | several | - | (HMPREF1215_RS12420 or HMPREF1215_RS13385 or HMPREF1215_RS12925 or HMPREF1215_RS11135 or HMPREF1215_RS12880) or (HMPREF1215_RS12410 or HMPREF1215_RS12890 or HMPREF1215_RS11125 or HMPREF1215_RS12915) or (HMPREF1215_RS12920 or HMPREF1215_RS11130 or HMPREF1215_RS13390 or HMPREF1215_RS12415 or HMPREF1215_RS12885) or HMPREF1215_RS13405 or (HMPREF1215_RS11115 or HMPREF1215_RS12400 or HMPREF1215_RS12905 or HMPREF1215_RS12900 or HMPREF1215_RS05995) | -
CO2 Transporter via Diffusion | CO2 [extracellular space] <-> CO2 [cytosol] | several | - | - | -
cobalt transport in/out via permease (no H+) | Co2+ [cytosol] <-> Co2+ [extracellular space] | several | - | HMPREF1215_RS10420 | -
chromate transport out via proton antiport | chromate [cytosol] + H+ [extracellular space] <-> chromate [extracellular space] + H+ [cytosol] | several | - | HMPREF1215_RS10395 | -
M-diaminopimelic acid ABC transport | meso-2,6-Diaminoheptanedioate [extracellular space] + ATP [cytosol] + H2O [cytosol] -> meso-2,6-Diaminoheptanedioate [cytosol] + ADP [cytosol] + H+ [cytosol] + phosphate [cytosol] | several | - | - | -
Dextrin uptake via ABC transporter | ATP [cytosol] + Dextrin [extracellular space] + H2O [cytosol] -> ADP [cytosol] + Dextrin [cytosol] + H+ [cytosol] + phosphate [cytosol] | several | - | - | -
Gemcitabine (2,2-difluorodeoxycytidine) Purine nucleoside ABC transporter | ATP [cytosol] + Gemcitabine [extracellular space] + H2O [cytosol] -> ADP [cytosol] + Gemcitabine [cytosol] + H+ [cytosol] + phosphate [cytosol] | several | - | - | -
2,2-Difluorodeoxyuridine export | 2,2-Difluorodeoxyuridine [cytosol] -> 2,2-Difluorodeoxyuridine [extracellular space] | several | - | - | -
Deoxyribose transport via ABC system | ATP [cytosol] + 2-deoxy-D-ribose [extracellular space] + H2O [cytosol] -> ADP [cytosol] + 2-deoxy-D-ribose [cytosol] + H+ [cytosol] + phosphate [cytosol] | several | - | unknown gene and HMPREF1215_RS00075 and unknown genes | -
ethanol reversible transport via proton symport | Ethanol [extracellular space] + H+ [extracellular space] <-> Ethanol [cytosol] + H+ [cytosol] | several | - | - | -
iron (II) transport via ABC system | ATP [cytosol] + Fe2+ [extracellular space] + H2O [cytosol] -> ADP [cytosol] + Fe2+ [cytosol] + H+ [cytosol] + phosphate [cytosol] | several | - | HMPREF1215_RS07510 or HMPREF1215_RS01165 or HMPREF1215_RS05880 | -
iron (III) transport via ABC system | ATP [cytosol] + Fe3+ [extracellular space] + H2O [cytosol] -> ADP [cytosol] + Fe3+ [cytosol] + H+ [cytosol] + phosphate [cytosol] | several | 3.6.3.30 | - | -
Folate Transport via Proton Symport | Folate [extracellular space] + H+ [extracellular space] <-> Folate [cytosol] + H+ [cytosol] | several | - | - | -
formate transport in via proton symport | Formate [extracellular space] + H+ [extracellular space] <-> Formate [cytosol] + H+ [cytosol] | several | - | HMPREF1215_RS06840 | -
D-fructose transport via PEP:Pyr PTS | D-Fructose [extracellular space] + Phosphoenolpyruvate [cytosol] -> D-Fructose 1-phosphate [cytosol] + Pyruvate [cytosol] | several | - | HMPREF1215_RS00825 and HMPREF1215_RS13490 and HMPREF1215_RS00825 and HMPREF1215_RS00805 and HMPREF1215_RS00825 | -
Galactitol transport via PEP:Pyr PTS | galactitol [extracellular space] + Phosphoenolpyruvate [cytosol] -> Galactitol 1-phosphate [cytosol] + Pyruvate [cytosol] | several | - | HMPREF1215_RS13490 and unknown genes and HMPREF1215_RS00805 and unknown gene | -
D-galactose transport via ABC system | ATP [cytosol] + D-Galactose [extracellular space] + H2O [cytosol] -> ADP [cytosol] + D-Galactose [cytosol] + H+ [cytosol] + phosphate [cytosol] | several | 3.6.3.17 | (HMPREF1215_RS12490 or HMPREF1215_RS12495) and HMPREF1215_RS12505 and HMPREF1215_RS12500 | -
Galactose Transport (Uniport) | D-Galactose [extracellular space] <-> D-Galactose [cytosol] | several | - | - | -
D-glucosamine transport via PEP:Pyr PTS | D-Glucosamine [extracellular space] + Phosphoenolpyruvate [cytosol] -> D-Glucosamine 6-phosphate [cytosol] + Pyruvate [cytosol] | several | - | HMPREF1215_RS13490 and HMPREF1215_RS00805 | -
D-glucose transport via ABC system | ATP [cytosol] + D-glucose [extracellular space] + H2O [cytosol] -> ADP [cytosol] + D-glucose [cytosol] + H+ [cytosol] + phosphate [cytosol] | several | 3.6.3.17 | ((HMPREF1215_RS04280 or HMPREF1215_RS13345) and HMPREF1215_RS13355 and HMPREF1215_RS13350) or (HMPREF1215_RS14185 or HMPREF1215_RS14150) | -
D-glucose transport via PEP:Pyr PTS | D-glucose [extracellular space] + Phosphoenolpyruvate [cytosol] -> D-Glucose 6-phosphate [cytosol] + Pyruvate [cytosol] | several | - | HMPREF1215_RS13490 and unknown genes and HMPREF1215_RS00805 | -
L-glutamine reversible transport via proton symport | L-glutamine [extracellular space] + H+ [extracellular space] <-> L-glutamine [cytosol] + H+ [cytosol] | several | - | - | -
Glycyl-L-asparagine transport via ABC system | ATP [cytosol] + Glycyl-L-asparagine [extracellular space] + H2O [cytosol] -> ADP [cytosol] + Glycyl-L-asparagine [cytosol] + H+ [cytosol] + phosphate [cytosol] | several | - | (HMPREF1215_RS12420 or HMPREF1215_RS12925 or HMPREF1215_RS13385 or HMPREF1215_RS11135 or HMPREF1215_RS12880) or (HMPREF1215_RS12915 or HMPREF1215_RS12410 or HMPREF1215_RS11125 or HMPREF1215_RS12890) or (HMPREF1215_RS12885 or HMPREF1215_RS11130 or HMPREF1215_RS12920 or HMPREF1215_RS13390 or HMPREF1215_RS12415) or HMPREF1215_RS13405 or (HMPREF1215_RS12400 or HMPREF1215_RS11115 or HMPREF1215_RS12905 or HMPREF1215_RS12900 or HMPREF1215_RS05995) | -
Glycyl-L-aspartate transport via ABC system | ATP [cytosol] + Glycyl-L-aspartate [extracellular space] + H2O [cytosol] -> ADP [cytosol] + Glycyl-L-aspartate [cytosol] + H+ [cytosol] + phosphate [cytosol] | several | - | (HMPREF1215_RS12420 or HMPREF1215_RS11135 or HMPREF1215_RS13385 or HMPREF1215_RS12925 or HMPREF1215_RS12880) or (HMPREF1215_RS12890 or HMPREF1215_RS11125 or HMPREF1215_RS12410 or HMPREF1215_RS12915) or (HMPREF1215_RS12920 or HMPREF1215_RS11130 or HMPREF1215_RS12415 or HMPREF1215_RS13390 or HMPREF1215_RS12885) or HMPREF1215_RS13405 or (HMPREF1215_RS12900 or HMPREF1215_RS05995 or HMPREF1215_RS12400 or HMPREF1215_RS11115 or HMPREF1215_RS12905) | -
sn-Glycerol 3-phosphate transport via ABC system | ATP [cytosol] + Glycerol 3-phosphate [extracellular space] + H2O [cytosol] -> ADP [cytosol] + Glycerol 3-phosphate [cytosol] + H+ [cytosol] + phosphate [cytosol] | several | 3.6.3.20 | HMPREF1215_RS14165 or HMPREF1215_RS11070 | -
Gly-Cys ABC transporter | ATP [cytosol] + Gly-Cys [extracellular space] + H2O [cytosol] -> ADP [cytosol] + Gly-Cys [cytosol] + H+ [cytosol] + phosphate [cytosol] | several | - | (HMPREF1215_RS11135 or HMPREF1215_RS13385 or HMPREF1215_RS12925 or HMPREF1215_RS12420 or HMPREF1215_RS12880) or (HMPREF1215_RS12410 or HMPREF1215_RS11125 or HMPREF1215_RS12890 or HMPREF1215_RS12915) or (HMPREF1215_RS12885 or HMPREF1215_RS12920 or HMPREF1215_RS11130 or HMPREF1215_RS13390 or HMPREF1215_RS12415) or HMPREF1215_RS13405 or (HMPREF1215_RS12905 or HMPREF1215_RS12400 or HMPREF1215_RS11115 or HMPREF1215_RS05995 or HMPREF1215_RS12900) | -
Glycyl-L-glutamine transport via ABC system | ATP [cytosol] + Glycyl-L-glutamine [extracellular space] + H2O [cytosol] -> ADP [cytosol] + Glycyl-L-glutamine [cytosol] + H+ [cytosol] + phosphate [cytosol] | several | - | (HMPREF1215_RS12880 or HMPREF1215_RS12420 or HMPREF1215_RS12925 or HMPREF1215_RS13385 or HMPREF1215_RS11135) or (HMPREF1215_RS12915 or HMPREF1215_RS12890 or HMPREF1215_RS11125 or HMPREF1215_RS12410) or (HMPREF1215_RS12885 or HMPREF1215_RS12415 or HMPREF1215_RS13390 or HMPREF1215_RS11130 or HMPREF1215_RS12920) or HMPREF1215_RS13405 or (HMPREF1215_RS05995 or HMPREF1215_RS12900 or HMPREF1215_RS12905 or HMPREF1215_RS12400 or HMPREF1215_RS11115) | -
Glycyl-L-glutamate transport via ABC system | ATP [cytosol] + Glycyl-L-glutamate [extracellular space] + H2O [cytosol] -> ADP [cytosol] + Glycyl-L-glutamate [cytosol] + H+ [cytosol] + phosphate [cytosol] | several | - | (HMPREF1215_RS12880 or HMPREF1215_RS12420 or HMPREF1215_RS13385 or HMPREF1215_RS11135 or HMPREF1215_RS12925) or (HMPREF1215_RS12410 or HMPREF1215_RS11125 or HMPREF1215_RS12890 or HMPREF1215_RS12915) or (HMPREF1215_RS13390 or HMPREF1215_RS12415 or HMPREF1215_RS11130 or HMPREF1215_RS12920 or HMPREF1215_RS12885) or HMPREF1215_RS13405 or (HMPREF1215_RS12400 or HMPREF1215_RS11115 or HMPREF1215_RS12905 or HMPREF1215_RS05995 or HMPREF1215_RS12900) | -
Transport of Glycylleucine by the Apical Pept1 Amino Acid Transporters | Glycylleucine [extracellular space] + H+ [extracellular space] -> Glycylleucine [cytosol] + H+ [cytosol] | several | - | (HMPREF1215_RS12880 or HMPREF1215_RS12925 or HMPREF1215_RS13385 or HMPREF1215_RS11135 or HMPREF1215_RS12420) or (HMPREF1215_RS12915 or HMPREF1215_RS12410 or HMPREF1215_RS11125 or HMPREF1215_RS12890) or (HMPREF1215_RS12885 or HMPREF1215_RS13390 or HMPREF1215_RS12415 or HMPREF1215_RS11130 or HMPREF1215_RS12920) or HMPREF1215_RS13405 or (HMPREF1215_RS05995 or HMPREF1215_RS12900 or HMPREF1215_RS12400 or HMPREF1215_RS11115 or HMPREF1215_RS12905) | -
Glycyl-L-methionine transport via ABC system | ATP [cytosol] + Glycyl-L-methionine [extracellular space] + H2O [cytosol] -> ADP [cytosol] + Glycyl-L-methionine [cytosol] + H+ [cytosol] + phosphate [cytosol] | several | - | (HMPREF1215_RS12880 or HMPREF1215_RS11135 or HMPREF1215_RS13385 or HMPREF1215_RS12925 or HMPREF1215_RS12420) or (HMPREF1215_RS12410 or HMPREF1215_RS11125 or HMPREF1215_RS12890 or HMPREF1215_RS12915) or (HMPREF1215_RS12885 or HMPREF1215_RS12415 or HMPREF1215_RS13390 or HMPREF1215_RS11130 or HMPREF1215_RS12920) or HMPREF1215_RS13405 or (HMPREF1215_RS12905 or HMPREF1215_RS11115 or HMPREF1215_RS12400 or HMPREF1215_RS12900 or HMPREF1215_RS05995) | -
Glycyl-L-phenylalanine transport via ABC system | ATP [cytosol] + Glycylphenylalanine [extracellular space] + H2O [cytosol] -> ADP [cytosol] + Glycylphenylalanine [cytosol] + H+ [cytosol] + phosphate [cytosol] | several | - | (HMPREF1215_RS12880 or HMPREF1215_RS12420 or HMPREF1215_RS13385 or HMPREF1215_RS11135 or HMPREF1215_RS12925) or (HMPREF1215_RS12915 or HMPREF1215_RS12410 or HMPREF1215_RS11125 or HMPREF1215_RS12890) or (HMPREF1215_RS12885 or HMPREF1215_RS11130 or HMPREF1215_RS12920 or HMPREF1215_RS12415 or HMPREF1215_RS13390) or HMPREF1215_RS13405 or (HMPREF1215_RS12400 or HMPREF1215_RS11115 or HMPREF1215_RS12905 or HMPREF1215_RS05995 or HMPREF1215_RS12900) | -
Glycyl-L-proline transport via ABC system | ATP [cytosol] + Glycylproline [extracellular space] + H2O [cytosol] -> ADP [cytosol] + Glycylproline [cytosol] + H+ [cytosol] + phosphate [cytosol] | several | - | (HMPREF1215_RS13385 or HMPREF1215_RS11135 or HMPREF1215_RS12925 or HMPREF1215_RS12420 or HMPREF1215_RS12880) or (HMPREF1215_RS12410 or HMPREF1215_RS11125 or HMPREF1215_RS12890 or HMPREF1215_RS12915) or (HMPREF1215_RS12885 or HMPREF1215_RS12415 or HMPREF1215_RS13390 or HMPREF1215_RS11130 or HMPREF1215_RS12920) or HMPREF1215_RS13405 or (HMPREF1215_RS05995 or HMPREF1215_RS12900 or HMPREF1215_RS12905 or HMPREF1215_RS11115 or HMPREF1215_RS12400) | -
Glycyl-L-tyrosine transport via ABC system | ATP [cytosol] + Glycyl-L-tyrosine [extracellular space] + H2O [cytosol] -> ADP [cytosol] + Glycyl-L-tyrosine [cytosol] + H+ [cytosol] + phosphate [cytosol] | several | - | (HMPREF1215_RS12925 or HMPREF1215_RS13385 or HMPREF1215_RS11135 or HMPREF1215_RS12420 or HMPREF1215_RS12880) or (HMPREF1215_RS12890 or HMPREF1215_RS11125 or HMPREF1215_RS12410 or HMPREF1215_RS12915) or (HMPREF1215_RS11130 or HMPREF1215_RS12920 or HMPREF1215_RS12415 or HMPREF1215_RS13390 or HMPREF1215_RS12885) or HMPREF1215_RS13405 or (HMPREF1215_RS12905 or HMPREF1215_RS12400 or HMPREF1215_RS11115 or HMPREF1215_RS05995 or HMPREF1215_RS12900) | -
glycine reversible transport via sodium symport | Glycine [extracellular space] + Sodium [extracellular space] <-> Glycine [cytosol] + Sodium [cytosol] | several | - | HMPREF1215_RS01910 | -
H2O Transport via Diffusion | H2O [extracellular space] <-> H2O [cytosol] | several | - | - | -
Heme transport via ABC system | ATP [cytosol] + H2O [cytosol] + Protoheme [extracellular space] -> ADP [cytosol] + H+ [cytosol] + Protoheme [cytosol] + phosphate [cytosol] | several | 3.6.3.41 | - | -
Mercury (Hg+2) ABC transporter | ATP [cytosol] + H2O [cytosol] + Hg2+ [cytosol] -> ADP [cytosol] + H+ [cytosol] + Hg2+ [extracellular space] + phosphate [cytosol] | several | - | HMPREF1215_RS06990 or HMPREF1215_RS06755 or HMPREF1215_RS12970 or HMPREF1215_RS12960 or HMPREF1215_RS01185 | -
L-histidine transport via ABC system | ATP [cytosol] + H2O [cytosol] + L-histidine [extracellular space] -> ADP [cytosol] + H+ [cytosol] + L-histidine [cytosol] + phosphate [cytosol] | several | 3.6.3.21 | HMPREF1215_RS06000 | -
Hypoxanthine Transport | Hypoxanthine [extracellular space] <-> Hypoxanthine [cytosol] | several | - | HMPREF1215_RS01870 | -
L-isoleucine reversible transport via proton symport | H+ [extracellular space] + L-isoleucine [extracellular space] <-> H+ [cytosol] + L-isoleucine [cytosol] | several | - | HMPREF1215_RS11605 or HMPREF1215_RS01815 | -
Lactulose transport via proton symport | H+ [extracellular space] + Lactulose [extracellular space] <-> H+ [cytosol] + Lactulose [cytosol] | several | - | - | -
L-leucine reversible transport via proton symport | H+ [extracellular space] + L-leucine [extracellular space] <-> H+ [cytosol] + L-leucine [cytosol] | several | - | HMPREF1215_RS11605 or HMPREF1215_RS01815 | -
maltohexaose transport via ABC system | ATP [cytosol] + H2O [cytosol] + Maltohexaose [extracellular space] -> ADP [cytosol] + H+ [cytosol] + Maltohexaose [cytosol] + phosphate [cytosol] | several | - | (HMPREF1215_RS10385 or HMPREF1215_RS09740) or HMPREF1215_RS09745 | -
Maltotriose transport via ABC system | ATP [cytosol] + H2O [cytosol] + maltotriose [extracellular space] -> ADP [cytosol] + H+ [cytosol] + maltotriose [cytosol] + phosphate [cytosol] | several | 3.6.3 | HMPREF1215_RS09745 and unknown genes and (HMPREF1215_RS10385 or HMPREF1215_RS09740) | -
maltose transport via ABC system | ATP [cytosol] + H2O [cytosol] + Maltose [extracellular space] -> ADP [cytosol] + H+ [cytosol] + Maltose [cytosol] + phosphate [cytosol] | several | 3.6.3.19 | ((HMPREF1215_RS04280 or HMPREF1215_RS13345) and HMPREF1215_RS13355 and HMPREF1215_RS13350) or (HMPREF1215_RS14150 or HMPREF1215_RS14185) or (HMPREF1215_RS09745 and unknown gene and (HMPREF1215_RS09740 or HMPREF1215_RS10385)) | -
maltose transport via PEP:Pyr PTS | Maltose [extracellular space] + Phosphoenolpyruvate [cytosol] -> Maltose 6-phosphate [cytosol] + Pyruvate [cytosol] | several | - | HMPREF1215_RS00805 and unknown genes and HMPREF1215_RS13490 | -
mannotriose transport via ABC transporter | ATP [cytosol] + H2O [cytosol] + mannotriose (beta-1,4) [extracellular space] -> ADP [cytosol] + H+ [cytosol] + mannotriose (beta-1,4) [cytosol] + phosphate [cytosol] | several | - | - | -
D-mannose transport via PEP:Pyr PTS | D-Mannose [extracellular space] + Phosphoenolpyruvate [cytosol] -> D-Mannose 6-phosphate [cytosol] + Pyruvate [cytosol] | several | - | unknown gene and HMPREF1215_RS13490 and unknown genes and HMPREF1215_RS00805 | -
Melibiose transport in via symport, reversible | H+ [extracellular space] + Melibiose [extracellular space] <-> H+ [cytosol] + Melibiose [cytosol] | several | - | HMPREF1215_RS13235 or HMPREF1215_RS03030 | -
L-methionyl-L-alanine transport via ABC system | ATP [cytosol] + H2O [cytosol] + L-methionyl-L-alanine [extracellular space] -> ADP [cytosol] + H+ [cytosol] + L-methionyl-L-alanine [cytosol] + phosphate [cytosol] | several | - | (HMPREF1215_RS12880 or HMPREF1215_RS12925 or HMPREF1215_RS13385 or HMPREF1215_RS11135 or HMPREF1215_RS12420) or (HMPREF1215_RS12915 or HMPREF1215_RS12410 or HMPREF1215_RS12890 or HMPREF1215_RS11125) or (HMPREF1215_RS12885 or HMPREF1215_RS11130 or HMPREF1215_RS12920 or HMPREF1215_RS12415 or HMPREF1215_RS13390) or HMPREF1215_RS13405 or (HMPREF1215_RS12905 or HMPREF1215_RS11115 or HMPREF1215_RS12400 or HMPREF1215_RS05995 or HMPREF1215_RS12900) | -
D-methionine transport via ABC system | ATP [cytosol] + H2O [cytosol] + D-Methionine [extracellular space] -> ADP [cytosol] + H+ [cytosol] + D-Methionine [cytosol] + phosphate [cytosol] | several | - | HMPREF1215_RS08000 and HMPREF1215_RS07995 and unknown gene | -
L-methionine S-oxide transport via ABC system | ATP [cytosol] + H2O [cytosol] + L-Methionine Sulfoxide [extracellular space] -> ADP [cytosol] + H+ [cytosol] + L-Methionine Sulfoxide [cytosol] + phosphate [cytosol] | several | - | HMPREF1215_RS08000 and HMPREF1215_RS07995 and unknown gene | -
L-methionine R-oxide transport via ABC system | ATP [cytosol] + H2O [cytosol] + L-methionine-R-sulfoxide [extracellular space] -> ADP [cytosol] + H+ [cytosol] + L-methionine-R-sulfoxide [cytosol] + phosphate [cytosol] | several | - | unknown gene and HMPREF1215_RS08000 and HMPREF1215_RS07995 | -
L-methionine transport via ABC system | ATP [cytosol] + H2O [cytosol] + L-methionine [extracellular space] -> ADP [cytosol] + H+ [cytosol] + L-methionine [cytosol] + phosphate [cytosol] | several | - | HMPREF1215_RS08000 and HMPREF1215_RS07995 and unknown gene | -
Menaquinone secretion (menaquinone 7) | Menaquinone 7 [extracellular space] -> Menaquinone 7 [cytosol] | several | - | - | -
mannitol transport via PEP:Pyr PTS | D-Mannitol [extracellular space] + Phosphoenolpyruvate [cytosol] -> D-Mannitol 1-phosphate [cytosol] + Pyruvate [cytosol] | several | - | HMPREF1215_RS13490 and unknown gene and HMPREF1215_RS00805 and unknown genes | -
manganese transport in via proton symport | H+ [extracellular space] + Mn2+ [extracellular space] -> H+ [cytosol] + Mn2+ [cytosol] | several | - | - | -
Sodium Proton Antiporter (H:Na Is 1:1) | H+ [extracellular space] + Sodium [cytosol] <-> H+ [cytosol] + Sodium [extracellular space] | several | - | HMPREF1215_RS07720 or (unknown gene and HMPREF1215_RS07720) | -
Transport of Ammonium ion | Ammonium [extracellular space] <-> Ammonium [cytosol] | several | 3.2.1.18 | - | -
O2 transport in via diffusion | O2 [extracellular space] -> O2 [cytosol] | several | - | - | -
Lead (Pb+2) ABC transporter | ATP [cytosol] + H2O [cytosol] + Lead [cytosol] -> ADP [cytosol] + H+ [cytosol] + Lead [extracellular space] + phosphate [cytosol] | several | - | HMPREF1215_RS01185 or HMPREF1215_RS06755 or HMPREF1215_RS12970 or HMPREF1215_RS12960 or HMPREF1215_RS06990 | -
L-phenylalanine reversible transport via proton symport | H+ [extracellular space] + L-phenylalanine [extracellular space] <-> H+ [cytosol] + L-phenylalanine [cytosol] | several | - | - | -
phosphate transport via ABC system | ATP [cytosol] + H2O [cytosol] + phosphate [extracellular space] -> ADP [cytosol] + H+ [cytosol] + 2 phosphate [cytosol] | several | 3.6.3.27 | HMPREF1215_RS00445 and HMPREF1215_RS00440 and HMPREF1215_RS00435 and HMPREF1215_RS00430 | -
PIt7ir | 3 Sodium [extracellular space] + phosphate [extracellular space] -> 3 Sodium [cytosol] + phosphate [cytosol] | several | - | HMPREF1215_RS07525 or HMPREF1215_RS00390 | -
Pantothenate sodium symporter | Sodium [extracellular space] + (R)-Pantothenate [extracellular space] -> Sodium [cytosol] + (R)-Pantothenate [cytosol] | several | - | - | -
L-Proline Reversible Transport via Proton Symport | H+ [extracellular space] + L-proline [extracellular space] <-> H+ [cytosol] + L-proline [cytosol] | several | - | - | -
Putrescine-ABC transport | ATP [cytosol] + H2O [cytosol] + Putrescine [extracellular space] -> ADP [cytosol] + H+ [cytosol] + phosphate [cytosol] + Putrescine [cytosol] | several | 3.6.3.31 | HMPREF1215_RS06910 and HMPREF1215_RS06905 and unknown genes and HMPREF1215_RS06900 and unknown genes | -
riboflavin transport in via proton symport reversible | H+ [extracellular space] + Riboflavin [extracellular space] <-> H+ [cytosol] + Riboflavin [cytosol] | several | - | HMPREF1215_RS12535 | -
salicin transport via PEP:Pyr PTS | Phosphoenolpyruvate [cytosol] + Salicin [extracellular space] -> Pyruvate [cytosol] + Salicin 6-phosphate [cytosol] | several | - | HMPREF1215_RS00805 and unknown genes and HMPREF1215_RS13490 and unknown gene | -
D sorbitol transport via PEPPyr PTS | Phosphoenolpyruvate [cytosol] + D-glucitol [extracellular space] -> Pyruvate [cytosol] + D-Sorbitol 6-phosphate [cytosol] | several | - | HMPREF1215_RS13490 and unknown gene and HMPREF1215_RS00805 and unknown genes | -
Siroheme transport via ABC system | ATP [cytosol] + H2O [cytosol] + Siroheme [extracellular space] -> ADP [cytosol] + H+ [cytosol] + phosphate [cytosol] + Siroheme [cytosol] | several | - | - | -
sulfate transport in via proton symport | H+ [extracellular space] + sulfate [extracellular space] <-> H+ [cytosol] + sulfate [cytosol] | several | - | - | -
spermidine transport via ABC system | ATP [cytosol] + H2O [cytosol] + Spermidine [extracellular space] -> ADP [cytosol] + H+ [cytosol] + phosphate [cytosol] + Spermidine [cytosol] | several | 3.6.3.31 | HMPREF1215_RS06905 and HMPREF1215_RS06910 and HMPREF1215_RS06900 and unknown genes | -
stachyose transport via ABC system (import) | ATP [cytosol] + H2O [cytosol] + Stachyose [extracellular space] -> ADP [cytosol] + H+ [cytosol] + phosphate [cytosol] + Stachyose [cytosol] | several | - | - | -
Succinate transport via diffusion | Succinate [cytosol] <-> Succinate [extracellular space] | several | - | - | -
sucrose transport via PEP:Pyr PTS | Phosphoenolpyruvate [cytosol] + Sucrose [extracellular space] -> Pyruvate [cytosol] + Sucrose 6-phosphate [cytosol] | several | 2.7.1.69 | unknown genes and HMPREF1215_RS00805 and HMPREF1215_RS13490 | -
trehalose transport via PEP:Pyr PTS | Phosphoenolpyruvate [cytosol] + Trehalose [extracellular space] -> Pyruvate [cytosol] + alpha,alpha-Trehalose 6-phosphate [cytosol] | several | 2.7.1.69 | unknown gene and HMPREF1215_RS13490 and unknown gene and HMPREF1215_RS00805 | -
L-tryptophan reversible transport via proton symport | H+ [extracellular space] + L-tryptophan [extracellular space] <-> H+ [cytosol] + L-tryptophan [cytosol] | several | - | - | -
L-tyrosine reversible transport via proton symport | H+ [extracellular space] + L-tyrosine [extracellular space] <-> H+ [cytosol] + L-tyrosine [cytosol] | several | - | - | -
L-valine reversible transport via proton symport | H+ [extracellular space] + L-valine [extracellular space] <-> H+ [cytosol] + L-valine [cytosol] | several | - | HMPREF1215_RS11605 or HMPREF1215_RS01815 | -
xanthine transport in via proton symport | H+ [extracellular space] + Xanthine [extracellular space] -> H+ [cytosol] + Xanthine [cytosol] | several | - | HMPREF1215_RS07015 | -
D-Xylose Reversible Transport | aldehydo-D-xylose [extracellular space] <-> aldehydo-D-xylose [cytosol] | several | - | HMPREF1215_RS10335 or HMPREF1215_RS02715 or HMPREF1215_RS13735 | -
Major Facilitator(MFS) TCDB:2.A.1.14.6 | Chloride [extracellular space] <-> Chloride [cytosol] | several | - | HMPREF1215_RS07435 | -
Copper transport via ABC system | ATP [cytosol] + Cu2+ [extracellular space] + H2O [cytosol] -> ADP [cytosol] + Cu2+ [cytosol] + H+ [cytosol] + phosphate [cytosol] | several | 3.6.3.4 | HMPREF1215_RS12970 or HMPREF1215_RS12960 or HMPREF1215_RS06755 or HMPREF1215_RS01185 or HMPREF1215_RS06990 | -
Copper export via ATPase | ATP [cytosol] + Cu2+ [cytosol] + H2O [cytosol] -> ADP [cytosol] + Cu2+ [extracellular space] + H+ [cytosol] + phosphate [cytosol] | several | 3.6.3, 3.6.3.4 | HMPREF1215_RS12960 or HMPREF1215_RS12970 or HMPREF1215_RS06755 or HMPREF1215_RS01185 or HMPREF1215_RS06990 | -
H+/K+ Gastric/Non-Gastric P-ATPase And ABC ATPase | ATP [cytosol] + H2O [cytosol] + potassium [extracellular space] -> ADP [cytosol] + H+ [extracellular space] + potassium [cytosol] + phosphate [cytosol] | several | 3.6.3.10, 3.6.3.12 | HMPREF1215_RS00885 or HMPREF1215_RS00880 or HMPREF1215_RS00890 | -
potassium transport via uniport reversible (facilitated diffusion) | potassium [extracellular space] <-> potassium [cytosol] | several | - | - | -
potassium proton antiporter irreversible | H+ [extracellular space] + potassium [cytosol] -> H+ [cytosol] + potassium [extracellular space] | several | - | HMPREF1215_RS00900 or (HMPREF1215_RS01555 or HMPREF1215_RS11090) or (HMPREF1215_RS00905 or HMPREF1215_RS01550 or HMPREF1215_RS11095) | -
Zinc transport out via antiport | H+ [extracellular space] + potassium [extracellular space] + Zinc [cytosol] <-> H+ [cytosol] + potassium [cytosol] + Zinc [extracellular space] | several | - | - | -
magnesium transport via ABC system | ATP [cytosol] + H2O [cytosol] + magnesium [extracellular space] -> ADP [cytosol] + H+ [cytosol] + magnesium [cytosol] + phosphate [cytosol] | several | 3.6.3.2 | - | -
magnesium transport in/out via permease (no H+) | magnesium [cytosol] <-> magnesium [extracellular space] | several | - | HMPREF1215_RS10420 | -
D-ribose transport out via ABC system | ATP [cytosol] + H2O [cytosol] + D-ribose [cytosol] -> ADP [cytosol] + H+ [cytosol] + phosphate [cytosol] + D-ribose [extracellular space] | several | - | unknown genes and HMPREF1215_RS00075 | -
D-ribose transport via ABC system | ATP [cytosol] + H2O [cytosol] + D-ribose [extracellular space] -> ADP [cytosol] + H+ [cytosol] + phosphate [cytosol] + D-ribose [cytosol] | several | 3.6.3.17 | unknown genes and HMPREF1215_RS00075 | -

Genes: HMPREF1215_RS13490, HMPREF1215_RS13485, HMPREF1215_RS00805, HMPREF1215_RS12420, HMPREF1215_RS13385, HMPREF1215_RS11135, HMPREF1215_RS12925, HMPREF1215_RS12880, HMPREF1215_RS12915, HMPREF1215_RS12410, HMPREF1215_RS12890, HMPREF1215_RS11125, HMPREF1215_RS11130, HMPREF1215_RS12920, HMPREF1215_RS13390, HMPREF1215_RS12415, HMPREF1215_RS12885, HMPREF1215_RS13405, HMPREF1215_RS12900, HMPREF1215_RS05995, HMPREF1215_RS11115, HMPREF1215_RS12400, HMPREF1215_RS12905, HMPREF1215_RS08175, HMPREF1215_RS13355, HMPREF1215_RS13350, HMPREF1215_RS04280, HMPREF1215_RS13345, HMPREF1215_RS14185, HMPREF1215_RS14150, HMPREF1215_RS10840, HMPREF1215_RS01810, HMPREF1215_RS06990, HMPREF1215_RS01185, HMPREF1215_RS12970, HMPREF1215_RS06755, HMPREF1215_RS12960, HMPREF1215_RS14400, HMPREF1215_RS14390, HMPREF1215_RS06135, HMPREF1215_RS14395, HMPREF1215_RS10420, HMPREF1215_RS10395, HMPREF1215_RS00075, HMPREF1215_RS07510, HMPREF1215_RS01165, HMPREF1215_RS05880, HMPREF1215_RS06840, HMPREF1215_RS00825, HMPREF1215_RS12490, HMPREF1215_RS12495, HMPREF1215_RS12505, HMPREF1215_RS12500, HMPREF1215_RS14165, HMPREF1215_RS11070, HMPREF1215_RS01910, HMPREF1215_RS06000, HMPREF1215_RS00885, HMPREF1215_RS00880, HMPREF1215_RS00890, HMPREF1215_RS01870, HMPREF1215_RS11605, HMPREF1215_RS01815, HMPREF1215_RS00900, HMPREF1215_RS01555, HMPREF1215_RS11090, HMPREF1215_RS00905, HMPREF1215_RS01550, HMPREF1215_RS11095, HMPREF1215_RS10385, HMPREF1215_RS09740, HMPREF1215_RS09745, HMPREF1215_RS13235, HMPREF1215_RS03030, HMPREF1215_RS08000, HMPREF1215_RS07995, HMPREF1215_RS07720, HMPREF1215_RS00445, HMPREF1215_RS00440, HMPREF1215_RS00435, HMPREF1215_RS00430, HMPREF1215_RS07525, HMPREF1215_RS00390, HMPREF1215_RS06910, HMPREF1215_RS06905, HMPREF1215_RS06900, HMPREF1215_RS12535, HMPREF1215_RS07015, HMPREF1215_RS10335, HMPREF1215_RS02715, HMPREF1215_RS13735, HMPREF1215_RS07435

Subsystem: Transport, extracellular